3-deoxy-D-manno-octulosonate biosynthesis in Vibrio aquimaris

Class: Carbohydrate biosynthesis. Proteins placed by automatic annotation (unreviewed entries).

Sub-pathway: 3-deoxy-D-manno-octulosonate from D-ribulose 5-phosphate
Step 2 of 3: 3-deoxy-8-phosphooctulonate synthase (EC 2.5.1.55). Genes: kdsA2 (FIV01_04040, A0A5P9CH40), kdsA1 (FIV01_00905, A0A5P9CH42)
  D-arabinose 5-phosphate + phosphoenolpyruvate + H2O = 3-deoxy-alpha-D-manno-2-octulosonate-8-phosphate + phosphate [RHEA:14053]
